Organism: Oryza glaberrima
Source: PlantRegMap
Method: promoter motif matches that lie in conserved elements or pass the FunTFBS conservation filter

Targets with a functional binding site (FunTFBS) (17):
EPlOGLG00000001172, EPlOGLG00000001801, EPlOGLG00000006966, EPlOGLG00000008213, EPlOGLG00000009590, EPlOGLG00000015001, EPlOGLG00000020225, EPlOGLG00000027419, EPlOGLG00000028046, EPlOGLG00000036729, EPlOGLG00000037282, EPlOGLG00000040516, ORGLA03G0292400, ORGLA05G0145200, ORGLA05G0156400, ORGLA07G0006100, ORGLA09G0069400

Targets with a motif in a conserved element (101):
EPlOGLG00000000734, EPlOGLG00000002352, EPlOGLG00000003581, EPlOGLG00000003846, EPlOGLG00000004759, EPlOGLG00000004911, EPlOGLG00000005040, EPlOGLG00000005132, EPlOGLG00000007451, EPlOGLG00000007774, EPlOGLG00000007922, EPlOGLG00000008390, EPlOGLG00000009859, EPlOGLG00000010555, EPlOGLG00000011564, EPlOGLG00000011680, EPlOGLG00000012192, EPlOGLG00000012642, EPlOGLG00000012965, EPlOGLG00000014086, EPlOGLG00000014169, EPlOGLG00000014600, EPlOGLG00000015536, EPlOGLG00000015977, EPlOGLG00000018315,
EPlOGLG00000018948, EPlOGLG00000019950, EPlOGLG00000020710, EPlOGLG00000021228, EPlOGLG00000023028, EPlOGLG00000023049, EPlOGLG00000023495, EPlOGLG00000023729, EPlOGLG00000023876, EPlOGLG00000024966, EPlOGLG00000025134, EPlOGLG00000025870, EPlOGLG00000027300, EPlOGLG00000027451, EPlOGLG00000027655, EPlOGLG00000027847, EPlOGLG00000028480, EPlOGLG00000028912, EPlOGLG00000029220, EPlOGLG00000029264, EPlOGLG00000030103, EPlOGLG00000030878, EPlOGLG00000030975, EPlOGLG00000032969, EPlOGLG00000032998,
EPlOGLG00000033226, EPlOGLG00000034630, EPlOGLG00000034710, EPlOGLG00000034827, EPlOGLG00000034869, EPlOGLG00000035295, EPlOGLG00000035563, EPlOGLG00000036000, EPlOGLG00000036827, EPlOGLG00000037061, EPlOGLG00000037719, EPlOGLG00000037960, EPlOGLG00000038017, EPlOGLG00000040159, EPlOGLG00000040164, ORGLA01G0084100, ORGLA01G0151300, ORGLA01G0281900, ORGLA01G0293800, ORGLA01G0354900, ORGLA01G0359200, ORGLA01G0363200, ORGLA01G0396100, ORGLA02G0011000, ORGLA02G0166900,
ORGLA02G0207200, ORGLA02G0257700, ORGLA02G0267100, ORGLA02G0268200, ORGLA02G0317600, ORGLA03G0062500, ORGLA03G0217400, ORGLA03G0273900, ORGLA03G0389700, ORGLA04G0037200, ORGLA04G0247100, ORGLA05G0215400, ORGLA06G0006200, ORGLA06G0036000, ORGLA06G0094900, ORGLA06G0234300, ORGLA07G0110400, ORGLA07G0133900, ORGLA07G0137000, ORGLA07G0255200, ORGLA08G0013000, ORGLA08G0061300, ORGLA08G0113800, ORGLA09G0002000, ORGLA11G0054100,
ORGLA12G0192900

Regulon: ORGLA08G0191700 targets
